Pathway: Basal transcription factors - Athene cunicularia (burrowing owl)
KEGG pathway acun03022
Organism: Athene cunicularia (burrowing owl) (Eukaryotes > Animals > Birds > Strigiformes)
The steps and any description are KEGG's general ones. This genome's genes are matched to them by orthology.
Class: Genetic Information Processing > Transcription

[Genes]
  GTF2A1 (113480386): transcription initiation factor IIA subunit 1 [K03122]
  GTF2A2 (113484128): transcription initiation factor IIA subunit 2 isoform X1 [K03123]
  GTF2B (113482635): transcription initiation factor IIB [K03124]
  TBPL2 (113480696): TATA box-binding protein-like protein 2 [K03120]
  TBPL1 (113478396): TATA box-binding protein-like protein 1 [K03120]
  TBP (113477751): TATA-box-binding protein [K03120]
  TAF1 (113479885): transcription initiation factor TFIID subunit 1 [K03125; EC 2.3.1.48, 2.7.11.1]
  TAF2 (113476471): transcription initiation factor TFIID subunit 2 isoform X1 [K03128]
  TAF7L (113479896): transcription initiation factor TFIID subunit 7-like [K03132]
  TAF8 (113488827): transcription initiation factor TFIID subunit 8 [K14649]
  TAF3 (113491508): transcription initiation factor TFIID subunit 3 [K14650]
  TAF5L (113478393): TAF5-like RNA polymerase II p300/CBP-associated factor-associated factor 65 kDa subunit 5L isoform X1 [K03130]
  TAF5 (113481685): transcription initiation factor TFIID subunit 5 [K03130]
  TAF4B (113476121): transcription initiation factor TFIID subunit 4B [K03129]
  TAF4 (113487561): transcription initiation factor TFIID subunit 4 [K03129]
  113484284: transcription initiation factor TFIID subunit 4-like isoform X1 [K03129]
  TAF12 (113488349): transcription initiation factor TFIID subunit 12 [K03126]
  TAF9B (113480204): transcription initiation factor TFIID subunit 9B [K14535]
  TAF11 (113488948): transcription initiation factor TFIID subunit 11 [K03135]
  TAF13 (113482749): transcription initiation factor TFIID subunit 13 [K03127]
  TAF15 (113487239): TATA-binding protein-associated factor 2N [K14651]
  113479043: general transcription factor IIE subunit 1-like [K03136]
  GTF2E1 (113480524): general transcription factor IIE subunit 1 [K03136]
  GTF2E2 (113479475): transcription initiation factor IIE subunit beta [K03137]
  GTF2F2 (113490248): general transcription factor IIF subunit 2 [K03139; EC 5.6.2.-]
  GTF2H1 (113480991): general transcription factor IIH subunit 1 [K03141]
  GTF2H2 (113490268): general transcription factor IIH subunit 2 isoform X1 [K03142]
  GTF2H3 (113486155): general transcription factor IIH subunit 3 [K03143]
  ERCC3 (113482138): general transcription and DNA repair factor IIH helicase subunit XPB [K10843; EC 5.6.2.4]
  GTF2H5 (113478012): general transcription factor IIH subunit 5 [K10845]
  MNAT1 (113480423): CDK-activating kinase assembly factor MAT1 [K10842]
  CCNH (113490285): cyclin-H isoform X1 [K06634]
  GTF2I (113487073): general transcription factor II-I isoform X1 [K03121]

[Related pathways]
  RNA polymerase; Nucleotide excision repair
